Organism: Tellurirhabdus rosea U15T, genome GCF_026278345.1 (Bacteroidota); 3 of 10 orthologous groups of one pathway present.

- AcoB, Pyruvate/2-oxoglutarate/acetoin dehydrogenase complex, dehydrogenase (E1) component, beta subunit (COG0022; EC 1.2.4.1): ORG26_RS08965 (WP_266368564.1, 326 aa), ORG26_RS09425 (WP_266368709.1, 802 aa)
  N(6)-[(R)-lipoyl]-L-lysyl-[protein] + pyruvate + H(+) = N(6)-[(R)-S(8)-acetyldihydrolipoyl]-L-lysyl-[protein] + CO2
- AceF, Pyruvate/2-oxoglutarate dehydrogenase complex, dihydrolipoamide acyltransferase (E2) component (COG0508; EC 2.3.1.12): ORG26_RS01915 (WP_266366834.1, 582 aa), ORG26_RS07065 (WP_266367981.1, 548 aa), ORG26_RS23030 (WP_266366003.1, 455 aa)
  N(6)-[(R)-dihydrolipoyl]-L-lysyl-[protein] + acetyl-CoA = N(6)-[(R)-S(8)-acetyldihydrolipoyl]-L-lysyl-[protein] + CoA
- AcoA, TPP-dependent pyruvate or acetoin dehydrogenase subunit alpha (COG1071; EC 1.2.4.1): ORG26_RS09425 (WP_266368709.1, 802 aa), ORG26_RS10610 (WP_266369009.1, 348 aa)
  N(6)-[(R)-lipoyl]-L-lysyl-[protein] + pyruvate + H(+) = N(6)-[(R)-S(8)-acetyldihydrolipoyl]-L-lysyl-[protein] + CO2
Not found in this genome: PorA (COG0674), PorB (COG1013), PorG (COG1014), PorD (COG1144), PflD (COG1882), AceE (COG2609), PDC1 (COG3961)

Pathway or system: Pyruvate oxidation.
